# Cell cycle > interphase > DNA replication > maturation

Organism: Arabidopsis thaliana
Source: MapMan bin assignment (Mercator4 X4, Ensembl Plants 39)

Cell cycle > interphase > DNA replication > maturation > ribonuclease H2 complex (3):
AT2G25100 AT2G39440 AT4G20325

Cell cycle > interphase > DNA replication > maturation > flap structure-specific endonuclease (FEN1) (1):
- AT5G26680 (5'-3' exonuclease family protein)

Cell cycle > interphase > DNA replication > maturation > DNA ligase (LIG1) (1):
- AT1G49250 (ATP-dependent DNA ligase)

Cell cycle > interphase > DNA replication > maturation > auxiliary factor (JHS1/DNA2) (1):
- emb2411 (DNA replication helicase)

Identifier: 13.2.2.4
Parent bin: Cell cycle > interphase > DNA replication
Child terms with annotated genes: Cell cycle > interphase > DNA replication > maturation > ribonuclease H2 complex (3); Cell cycle > interphase > DNA replication > maturation > flap structure-specific endonuclease (FEN1) (1); Cell cycle > interphase > DNA replication > maturation > DNA ligase (LIG1) (1); Cell cycle > interphase > DNA replication > maturation > auxiliary factor (JHS1/DNA2) (1)
